Organism: Mangrovibacillus cuniculi. Proteins placed by automatic annotation (unreviewed entries).

Sub-pathway: GMP from XMP (L-Gln route)
Step 1 of 1: GMP synthase (glutamine-hydrolyzing) (EC 6.3.5.2). Genes: guaA (G8O30_15855, A0A7S8CE23)
  XMP + L-glutamine + ATP + H2O = GMP + L-glutamate + AMP + diphosphate + 2 H(+) [RHEA:11680]

Pathway: GMP biosynthesis (purine metabolism) in Mangrovibacillus cuniculi.
